Protein homeostasis > ubiquitin-proteasome system > N-degron pathways
Hordeum vulgare, MapMan bin assignment (PLAZA 5.0)

Identifier: 19.2.1
Parent bin: Protein homeostasis > ubiquitin-proteasome system
Child terms with annotated genes: Protein homeostasis > ubiquitin-proteasome system > N-degron pathways > Ac/N-degron pathway (6); Protein homeostasis > ubiquitin-proteasome system > N-degron pathways > Arg/N-degron pathway (12); Protein homeostasis > ubiquitin-proteasome system > N-degron pathways > Pro/N-degron pathway (16)

Protein homeostasis > ubiquitin-proteasome system > N-degron pathways > Ac/N-degron pathway (6):
- Horvu_MOREX_7H01G701500
- Horvu_MOREX_1H01G608300
- Horvu_MOREX_7H01G177800
- Horvu_MOREX_4H01G289800
- Horvu_MOREX_5H01G586400
- Horvu_MOREX_7H01G488000

Protein homeostasis > ubiquitin-proteasome system > N-degron pathways > Arg/N-degron pathway (12):
- Horvu_MOREX_5H01G030300
- Horvu_MOREX_3H01G076700
- Horvu_MOREX_6H01G403000
- Horvu_MOREX_6H01G343100
- Horvu_MOREX_3H01G078200
- Horvu_MOREX_7H01G559300
- Horvu_MOREX_5H01G030400
- Horvu_MOREX_2H01G735500
- Horvu_MOREX_1H01G471500
- Horvu_MOREX_5H01G308300
- Horvu_MOREX_1H01G358500
- Horvu_MOREX_1H01G613300

Protein homeostasis > ubiquitin-proteasome system > N-degron pathways > Pro/N-degron pathway (16):
Horvu_MOREX_1H01G154700 Horvu_MOREX_1H01G237500 Horvu_MOREX_1H01G245500 Horvu_MOREX_3H01G022700 Horvu_MOREX_3H01G066000 Horvu_MOREX_3H01G148700 Horvu_MOREX_3H01G538500 Horvu_MOREX_4H01G200500 Horvu_MOREX_4H01G365100 Horvu_MOREX_4H01G469100 Horvu_MOREX_5H01G124000 Horvu_MOREX_5H01G752000 Horvu_MOREX_6H01G274100 Horvu_MOREX_6H01G383300 Horvu_MOREX_7H01G422200 Horvu_MOREX_7H01G498600
